RNA biosynthesis > RNA polymerase II-dependent transcription > transcription elongation > ELONGATOR transcription elongation complex
Oryza sativa ssp. indica, MapMan bin assignment (PLAZA 5.0)

Identifier: 15.3.5.2
Parent bin: RNA biosynthesis > RNA polymerase II-dependent transcription > transcription elongation
Child terms with annotated genes: RNA biosynthesis > RNA polymerase II-dependent transcription > transcription elongation > ELONGATOR transcription elongation complex > component ELP1 (1); RNA biosynthesis > RNA polymerase II-dependent transcription > transcription elongation > ELONGATOR transcription elongation complex > component ELP2 (1); RNA biosynthesis > RNA polymerase II-dependent transcription > transcription elongation > ELONGATOR transcription elongation complex > component ELP3 (1); RNA biosynthesis > RNA polymerase II-dependent transcription > transcription elongation > ELONGATOR transcription elongation complex > component ELP4 (1); RNA biosynthesis > RNA polymerase II-dependent transcription > transcription elongation > ELONGATOR transcription elongation complex > component ELP5 (1); RNA biosynthesis > RNA polymerase II-dependent transcription > transcription elongation > ELONGATOR transcription elongation complex > component ELP6 (1); RNA biosynthesis > RNA polymerase II-dependent transcription > transcription elongation > ELONGATOR transcription elongation complex > associated regulatory component DRL1 (1)

RNA biosynthesis > RNA polymerase II-dependent transcription > transcription elongation > ELONGATOR transcription elongation complex > component ELP1 (1):
- OsR498G0714583500.01

RNA biosynthesis > RNA polymerase II-dependent transcription > transcription elongation > ELONGATOR transcription elongation complex > component ELP2 (1):
- OsR498G0816372500.01

RNA biosynthesis > RNA polymerase II-dependent transcription > transcription elongation > ELONGATOR transcription elongation complex > component ELP3 (1):
- OsR498G0408787400.01

RNA biosynthesis > RNA polymerase II-dependent transcription > transcription elongation > ELONGATOR transcription elongation complex > component ELP4 (1):
OsR498G0613037000.01

RNA biosynthesis > RNA polymerase II-dependent transcription > transcription elongation > ELONGATOR transcription elongation complex > component ELP5 (1):
- OsR498G0305413100.01

RNA biosynthesis > RNA polymerase II-dependent transcription > transcription elongation > ELONGATOR transcription elongation complex > component ELP6 (1):
- OsR498G0305709700.01

RNA biosynthesis > RNA polymerase II-dependent transcription > transcription elongation > ELONGATOR transcription elongation complex > associated regulatory component DRL1 (1):
- OsR498G1119916600.01
